superpathway of plastoquinol biosynthesis

Organism: Kalanchoe fedtschenkoi
Source: KfedtschenkoiCyc enzyme list, placed on PMN pathways by enzyme name (computationally predicted pathway/genome database)

Identifier: PWY-5864
Synonyms: superpathway of plastoquinone biosynthesis
Pathway class: Plastoquinol Biosynthesis
Sub-pathways: 4-hydroxyphenylpyruvate biosynthesis; nonaprenyl diphosphate biosynthesis I; plastoquinol-9 biosynthesis I
Linked pathways: L-tyrosine -> L-tyrosine Biosynthesis; geranyl diphosphate -> geranyl diphosphate biosynthesis; (2E,6E)-farnesyl diphosphate -> trans, trans-farnesyl diphosphate biosynthesis; chorismate -> chorismate biosynthesis I
Evidence in the reference record: computational

Summary (from the reference record of this pathway):
Plastoquinone, like ubiquinone, is a benzoquinone electron carrier. Plastoquinone is a member of the photosynthetic electron transport chain and is also a cofactor involved in the desaturation of phytoene in the synthesis of carotenoid, a photosynthetic pigment. It is found in higher plants, cyanobacteria and red, brown and green algae. Plastoquinone was isolated originally in in 1946 from alfalfa, but wasn't identified at the time. It was rediscovered in 1959 and its structure described in the same year (see [PMID 7022156]). The committed step in plastoquinone biosynthesis is condensation of homogentisate (providing the aromatic head) and solanesyl pyrophosphate (providing the hydrophobic prenyl tail). An analogous reaction is found in the pathway for vitamin E biosynthesis. There is some indication that the pathway for plastoquinone biosynthesis in cyanobacteria may be different than that of plants. Inactivation of the cyanobacterial 4-hydroxyphenylpyruvate dioxygenase, which catalyzes the conversion of p-hydroxyphenylpyruvate to homogentisate, while abolishing tocopherol biosynthesis, had no effect on the synthesis of plastoquinone [PMID 12123828]. This finding suggests that plastoquinone may be synthesized in cyanobacteria by a different pathway. However, such an alternative pathway has not been described.

Reactions in order:
[4-hydroxyphenylpyruvate biosynthesis]
1. L-tyrosine + 2-oxoglutarate <=> 3-(4-hydroxyphenyl)pyruvate + L-glutamate (EC 2.6.1.1, 2.6.1.57, 2.6.1.5, 2.6.1.27; TYROSINE-AMINOTRANSFERASE-RXN)
   enzyme: tyrosine aminotransferase, encoded by Kaladp0008s0729, Kaladp0009s0030, Kaladp0009s0031, Kaladp0043s0305, Kaladp0090s0005, Kaladp0050s0147, Kaladp0039s0071, Kaladp0071s0468, Kaladp0953s0002, Kaladp0092s0119, Kaladp0192s0038, Kaladp0808s0032
[nonaprenyl diphosphate biosynthesis I]
2. geranyl diphosphate + 7 3-methylbut-3-en-1-yl diphosphate => all-trans-nonaprenyl diphosphate + 7 diphosphate (EC 2.5.1.84; TRANS-OCTAPRENYLTRANSTRANSFERASE-RXN)
   enzyme: solanesyl diphosphate synthase, encoded by Kaladp0008s0013
[plastoquinol-9 biosynthesis I]
3. 3-(4-hydroxyphenyl)pyruvate + dioxygen => CO2 + homogentisate (EC 1.13.11.27; 4-HYDROXYPHENYLPYRUVATE-DIOXYGENASE-RXN)
   enzyme: 4-hydroxyphenylpyruvate dioxygenase, encoded by Kaladp0673s0003, Kaladp0380s0001
4. all-trans-nonaprenyl diphosphate + homogentisate + H+ => 2-methyl-6-all-trans-nonaprenyl-1,4-benzoquinol + CO2 + diphosphate (EC 2.5.1.117; RXN-2761)
   enzyme: homogentisate solanyltransferase, encoded by Kaladp0036s0047, Kaladp0094s0111
5. S-adenosyl-L-methionine + 2-methyl-6-all-trans-nonaprenyl-1,4-benzoquinol => plastoquinol-9 + S-adenosyl-L-homocysteine + H+ (EC 2.1.1.295; RXN-2762)
   enzyme: 2-methyl-6-solanyl-1,4-benzoquinone methyltransferase, encoded by Kaladp0040s0054, Kaladp0024s0442, Kaladp0046s0127, Kaladp0037s0410

Genes (21): Kaladp0008s0729, Kaladp0009s0030, Kaladp0009s0031, Kaladp0043s0305, Kaladp0090s0005, Kaladp0050s0147, Kaladp0039s0071, Kaladp0071s0468, Kaladp0953s0002, Kaladp0092s0119, Kaladp0192s0038, Kaladp0808s0032, Kaladp0008s0013, Kaladp0673s0003, Kaladp0380s0001, Kaladp0036s0047, Kaladp0094s0111, Kaladp0040s0054, Kaladp0024s0442, Kaladp0046s0127, Kaladp0037s0410
